Iron-sulfur cluster biosynthesis in Sporanaerobacter acetigenes DSM 13106

Class: Cofactor biosynthesis. Proteins placed by automatic annotation (unreviewed entries).

Member: cysteine desulfurase (EC 2.8.1.7). Genes: iscS (SAMN02745180_00607, A0A1M5UDS1)
  (sulfur carrier)-H + L-cysteine = (sulfur carrier)-SH + L-alanine [RHEA:43892]
